Pathway: Vibrio cholerae infection - Neophocaena asiaeorientalis asiaeorientalis (Yangtze finless porpoise)
KEGG pathway nasi05110
Organism: Neophocaena asiaeorientalis asiaeorientalis (Yangtze finless porpoise) (Eukaryotes > Animals > Mammals > Artiodactyla)
Genes are placed on KEGG's reference pathway by orthology. The organism may not use every step.
Class: Human Diseases > Infectious disease: bacterial

## Interactions and regulation (reference wiring, genes placed by orthology)
Key: -> activation, -| inhibition, => induced expression, =| repressed expression, --- binding, -+- dissociation, ..> indirect effect, -/- lost interaction, ... state change.
ATP6V1A group (ATP6V1A, ATP6V1B1, ATP6V1B2, ATP6V1C2, ATP6V1C1, ATP6V1D, ATP6V1E1, ATP6V1E2, ATP6V1F, ATP6V1G2, ATP6V1G1, ATP6V1G3, ATP6V0E1, ATP6V0E2, ATP6V0A1, TCIRG1, ATP6V0A2, ATP6V0A4, ATP6V0D2, ATP6V0D1, ATP6V1H, ATP6AP1, ATP6V0C, ATP6V0B) -> H+ (phosphorylation)
ERO1A -> PDIA4
112402955 [GNAS]/112402987 [GNAS] -> ADCY3/ADCY9
KCNQ1 -> Potassium cation (phosphorylation)
KCNQ1 -> PRKACA/PRKACB; SLC12A2; ADCY3/ADCY9 (phosphorylation) via 3',5'-Cyclic AMP
PRKACA/PRKACB -> ADCY3/ADCY9 (phosphorylation) via 3',5'-Cyclic AMP
PRKACA/PRKACB -> CFTR (phosphorylation)
CFTR -> Cl- (phosphorylation)
SLC12A2 -> Potassium cation; Sodium cation; Cl- (phosphorylation)
SLC12A2 -> PRKACA/PRKACB; ADCY3/ADCY9 (phosphorylation) via 3',5'-Cyclic AMP
PRKCA -> PLCG1/PLCG2 (phosphorylation) via Diacylglycerol
PRKCA -> ACTG1/ACTB (phosphorylation)

## Genes
PLCG1 (112398380): 1-phosphatidylinositol 4,5-bisphosphate phosphodiesterase gamma-1 isoform X1 [K01116; EC 3.1.4.11]
ATP6V1H (112398172): V-type H+-transporting ATPase subunit H [K02144]
ATP6V1A (112393208): V-type H+-transporting ATPase subunit A [K02145; EC 7.1.2.2]
ATP6V0D2 (112390506): V-type H+-transporting ATPase subunit d [K02146]
ATP6V0D1 (112392282): V-type H+-transporting ATPase subunit d [K02146]
ATP6V1B1 (112407233): V-type proton ATPase subunit B, kidney isoform [K02147]
ATP6V1B2 (112410665): V-type proton ATPase subunit B, brain isoform [K02147]
ATP6V1C2 (112394777): V-type H+-transporting ATPase subunit C [K02148]
ATP6V1C1 (112407340): V-type H+-transporting ATPase subunit C [K02148]
ATP6V1D (112401169): V-type H+-transporting ATPase subunit D [K02149]
ATP6V1E1 (112391741): V-type H+-transporting ATPase subunit E [K02150]
ATP6V1E2 (112405270): V-type H+-transporting ATPase subunit E [K02150]
ATP6V1F (112411675): V-type H+-transporting ATPase subunit F [K02151]
ATP6V1G2 (112395467): V-type H+-transporting ATPase subunit G [K02152]
ATP6V1G1 (112411395): V-type H+-transporting ATPase subunit G [K02152]
ATP6V1G3 (112412507): V-type H+-transporting ATPase subunit G [K02152]
ATP6V0E1 (112405097): V-type H+-transporting ATPase subunit e [K02153]
ATP6V0E2 (112405885): V-type H+-transporting ATPase subunit e [K02153]
ATP6V0A1 (112397924): V-type proton ATPase 116 kDa subunit a isoform X1 [K02154]
TCIRG1 (112402168): V-type proton ATPase 116 kDa subunit a isoform X1 [K02154]
ATP6V0A2 (112408790): V-type proton ATPase 116 kDa subunit a [K02154]
ATP6V0A4 (112412391): V-type proton ATPase 116 kDa subunit a isoform X1 [K02154]
ATP6V0C (112409433): V-type H+-transporting ATPase 16kDa proteolipid subunit [K02155]
PRKCA (112410312): protein kinase C alpha type [K02677; EC 2.7.11.13]
ATP6V0B (112409996): V-type H+-transporting ATPase 21kDa proteolipid subunit [K03661]
ATP6AP1 (112400449): V-type proton ATPase subunit S1 [K03662]
PRKACA (112414741): cAMP-dependent protein kinase catalytic subunit alpha [K04345; EC 2.7.11.11]
PRKACB (112415075): cAMP-dependent protein kinase catalytic subunit beta isoform X1 [K04345; EC 2.7.11.11]
112402955: guanine nucleotide-binding protein G(s) subunit alpha isoforms XLas-like [K04632]
112402987: neuroendocrine secretory protein 55-like [K04632]
KCNQ1 (112402352): potassium voltage-gated channel KQT-like subfamily member 1 [K04926]
CFTR (112408186): cystic fibrosis transmembrane conductance regulator [K05031; EC 5.6.1.6]
ACTG1 (112410217): actin, cytoplasmic 2 [K05692]
ACTB (112412020): actin, cytoplasmic 1 [K05692]
TJP1 (112398291): tight junction protein 1 [K05701]
PLCG2 (112393390): 1-phosphatidylinositol 4,5-bisphosphate phosphodiesterase gamma-2 isoform X1 [K05859; EC 3.1.4.11]
TJP2 (112392536): tight junction protein 2 [K06098]
112399435: protein transport protein SEC61 subunit gamma and related proteins [K07342]
SEC61G (112412710): protein transport protein SEC61 subunit gamma and related proteins [K07342]
112410490: ADP-ribosylation factor 2 [K07937]
ARF1 (112412968): ADP-ribosylation factor 1 [K07937]
ADCY3 (112412774): adenylate cyclase type 3 isoform X1 [K08043; EC 4.6.1.1]
ADCY9 (112409457): adenylate cyclase type 9 [K08049; EC 4.6.1.1]
SEC61B (112392635): protein transport protein SEC61 subunit beta [K09481]
PDIA4 (112398351): protein disulfide-isomerase A4 [K09582; EC 5.3.4.1]
KDELR2 (112399894): ER lumen protein retaining receptor [K10949]
KDELR3 (112410842): ER lumen protein retaining receptor [K10949]
KDELR1 (112415323): ER lumen protein retaining receptor [K10949]
ERO1A (112392858): ERO1-like protein alpha [K10950; EC 1.8.4.-]
SLC12A2 (112407762): solute carrier family 12 (sodium/potassium/chloride transporter), member 2 [K10951]
SEC61A2 (112392456): protein transport protein SEC61 subunit alpha [K10956]
SEC61A1 (112411971): protein transport protein SEC61 subunit alpha [K10956]
112414501: protein transport protein SEC61 subunit alpha [K10956]
